Non-phosphorylated Entner-Doudoroff pathway in Varunaivibrio sulfuroxidans TC8

Genome GCF_029318635.1 (Alphaproteobacteria); 6 of 11 orthologous groups present.

- Gdh, Glucose 1-dehydrogenase (COG1063; EC 1.1.1.47): P3M64_RS05630 (WP_132938822.1, 381 aa)
- Gnl, Gluconolactonase (COG3386; EC 3.1.1.17): P3M64_RS04575 (WP_132939762.1, 299 aa)
- CutA, Glyceraldehyde dehydrogenase large chain (COG1529; EC 1.2.99.8): P3M64_RS05615 (WP_207893141.1, 337 aa), P3M64_RS05620 (WP_165886285.1, 625 aa)
- CutB, Glyceraldehyde dehydrogenase medium chain (COG1319; EC 1.2.99.8): P3M64_RS05625 (WP_132938823.1, 303 aa)
- CutC, Glyceraldehyde dehydrogenase small chain (COG2080; EC 1.2.99.8): P3M64_RS05620 (WP_165886285.1, 625 aa)
- GckA, Glycerate 2-kinase (COG2379; EC 2.7.1.165): P3M64_RS05850 (WP_132938901.1, 424 aa)
Not found in this genome: Gld (COG2303), GntK (COG3265), GntF (COG1070), Gad (COG4948), GarK (COG1929)
